Isopentenyl diphosphate biosynthesis via DXP pathway in Lysobacter enzymogenes

Class: Isoprenoid biosynthesis. Proteins placed by automatic annotation (unreviewed entries).

Sub-pathway: isopentenyl diphosphate from 1-deoxy-D-xylulose 5-phosphate
Step 1 of 6: 1-deoxy-D-xylulose-5-phosphate reductoisomerase (EC 1.1.1.267). Genes: dxr (GLE_3377, A0A0S2DJL8)
  2-C-methyl-D-erythritol 4-phosphate + NADP(+) = 1-deoxy-D-xylulose 5-phosphate + NADPH + H(+) [RHEA:13717]
Step 2 of 6: 2-C-methyl-D-erythritol 4-phosphate cytidylyltransferase (EC 2.7.7.60). Genes: ispD (GLE_1490, A0A0S2DEW1)
  2-C-methyl-D-erythritol 4-phosphate + CTP + H(+) = 4-CDP-2-C-methyl-D-erythritol + diphosphate [RHEA:13429]
Step 3 of 6: 4-(cytidine 5'-diphospho)-2-C-methyl-D-erythritol kinase (EC 2.7.1.148). Genes: ispE (GLE_3810, A0A0S2DL40)
  4-CDP-2-C-methyl-D-erythritol + ATP = 4-CDP-2-C-methyl-D-erythritol 2-phosphate + ADP + H(+) [RHEA:18437]
Step 4 of 6: 2-C-methyl-D-erythritol 2,4-cyclodiphosphate synthase (EC 4.6.1.12). Genes: ispF (GLE_1491, A0A0S2DEK1)
  4-CDP-2-C-methyl-D-erythritol 2-phosphate = 2-C-methyl-D-erythritol 2,4-cyclic diphosphate + CMP [RHEA:23864]
Step 5 of 6: (E)-4-hydroxy-3-methylbut-2-enyl-diphosphate synthase (flavodoxin) (EC 1.17.7.3). Genes: ispG (GLE_1746, A0A0S2DFJ8)
  (2E)-4-hydroxy-3-methylbut-2-enyl diphosphate + oxidized [flavodoxin] + H2O + 2 H(+) = 2-C-methyl-D-erythritol 2,4-cyclic diphosphate + reduced [flavodoxin] [RHEA:43604]
Step 6 of 6: 4-hydroxy-3-methylbut-2-enyl diphosphate reductase (EC 1.17.7.4). Genes: ispH (GLE_3284, A0A0S2DIZ6)
  isopentenyl diphosphate + 2 oxidized [2Fe-2S]-[ferredoxin] + H2O = (2E)-4-hydroxy-3-methylbut-2-enyl diphosphate + 2 reduced [2Fe-2S]-[ferredoxin] + 2 H(+) [RHEA:24488]
  dimethylallyl diphosphate + 2 oxidized [2Fe-2S]-[ferredoxin] + H2O = (2E)-4-hydroxy-3-methylbut-2-enyl diphosphate + 2 reduced [2Fe-2S]-[ferredoxin] + 2 H(+) [RHEA:24825]
